Organism: Mus musculus (translated from human by orthology)

Regulation collected from pathway and interaction resources:
Signalling regulators without a cited paper, each acts on [this gene product]: Aurkb [PhosphoSite]; Chek1 [PhosphoSite, iPTMnet]
Ar (Androgen receptor) regulates transcription of [this gene product] [HTRIdb; PMID 20610535]
Foxp3 (Forkhead box protein P3) regulates transcription of [this gene product] [HTRIdb; PMID 20554955]

Target: Prrc2c
Identifier: Q3TLH4
Protein name: Translational regulator PRRC2C